CDP-diacylglycerol biosynthesis in Acidimicrobium ferrooxidans DSM 10331

Class: Phospholipid metabolism. Proteins placed by automatic annotation (unreviewed entries).

Sub-pathway: CDP-diacylglycerol from sn-glycerol 3-phosphate
Step 3 of 3: phosphatidate cytidylyltransferase (EC 2.7.7.41). Genes: Afer_0630 (C7LXX6)
  a 1,2-diacyl-sn-glycero-3-phosphate + CTP + H(+) = a CDP-1,2-diacyl-sn-glycerol + diphosphate [RHEA:16229]
